Organism: Citrus clementina
Source: MapMan bin assignment (PLAZA 5.0)

Gamma-glutamyl:cysteine ligase (1):
LOC18048275

Synthetase (1):
LOC18043127

MapMan bin: Redox homeostasis > glutathione-based redox regulation > glutathione biosynthesis
Identifier: 10.3.1
Parent bin: Redox homeostasis > glutathione-based redox regulation
Child terms with annotated genes: Redox homeostasis > glutathione-based redox regulation > glutathione biosynthesis > gamma-glutamyl:cysteine ligase (1); Redox homeostasis > glutathione-based redox regulation > glutathione biosynthesis > glutathione synthetase (GS) (1)
